Organism: Candidatus Desulforudis audaxviator MP104C. Proteins placed by automatic annotation (unreviewed entries).

Member: S-adenosylmethionine:tRNA ribosyltransferase-isomerase (EC 2.4.99.17). Genes: queA (Daud_0681, B1I2I4)
  7-aminomethyl-7-carbaguanosine(34) in tRNA + S-adenosyl-L-methionine = epoxyqueuosine(34) in tRNA + adenine + L-methionine + 2 H(+) [RHEA:32155]
Member: epoxyqueuosine reductase (EC 1.17.99.6). Genes: queH (Daud_1361, B1I4L0)
  epoxyqueuosine(34) in tRNA + AH2 = queuosine(34) in tRNA + A + H2O [RHEA:32159]

Pathway: tRNA-queuosine biosynthesis (trna modification) in Candidatus Desulforudis audaxviator MP104C.
